EMBL GEMs Vibrio pacinii DSM 19139: Glycerolipid metabolism
Organism: Vibrio pacinii DSM 19139
3 reactions and 6 genes.
The model file names no subsystems; reactions are grouped by the subsystem or pathway that their identifiers have in BiGG, VMH, KEGG or MetaCyc, so a group may be only a fragment of its pathway.

1. Alcohol dehydrogenase  glycerol  NADP (ALCD19y), EC 1.1.1.72
   D-Glyceraldehyde + H+ + NADPH -> Glycerol + NADP+  (cytosol)
   Genes: WP_038173135.1 or WP_038173916.1

2. Dihydroxyacetone kinase (DHAK), EC 2.7.1.29
   ATP + Dihydroxyacetone -> ADP + Dihydroxyacetone phosphate + H+  (cytosol)
   Genes: WP_038173678.1 or WP_051686492.1

3. D-Glyceraldehyde dehydrogenase (GLYALDDr), EC 1.2.1.3
   D-Glyceraldehyde + H2O + NAD+ -> (R)-Glycerate + 2 H+ + NADH  (cytosol)
   Genes: WP_038174695.1 or WP_038176750.1

Genes: WP_038173135.1, WP_038173916.1, WP_038173678.1, WP_051686492.1, WP_038174695.1, WP_038176750.1